Organism: Microbispora rosea. Proteins placed by automatic annotation (unreviewed entries).

Sub-pathway: L-cysteine from L-homocysteine and L-serine
Step 1 of 2: cystathionine beta-synthase (EC 4.2.1.22). Genes: SAMN05421833_104238 (A0A1N6WK26)
  L-homocysteine + L-serine = L,L-cystathionine + H2O [RHEA:10112]

Pathway: L-cysteine biosynthesis (amino-acid biosynthesis) in Microbispora rosea.
